# Solute transport > carrier-mediated transport > APC superfamily > NCS-2 family

Organism: Ceratophyllum demersum
Source: MapMan bin assignment (PLAZA 5.0)

Solute transport > carrier-mediated transport > APC superfamily > NCS-2 family > purine transporter (AZG) (4):
CDE04G3745 CDE06G0462 CDE06G1447 CDE07G1558

Solute transport > carrier-mediated transport > APC superfamily > NCS-2 family > solute transporter (NAT) (13):
CDE07G0279, CDE07G1598, CDE10G0911, CDE07G0657, CDE01G0268, CDE04G3068, CDE08G1120, CDE04G3671, CDE10G0324, CDE01G0553, CDE04G1310, CDE02G2702, CDE10G0860

Identifier: 24.2.3.3
Parent bin: Solute transport > carrier-mediated transport > APC superfamily
Child terms with annotated genes: Solute transport > carrier-mediated transport > APC superfamily > NCS-2 family > purine transporter (AZG) (4); Solute transport > carrier-mediated transport > APC superfamily > NCS-2 family > solute transporter (NAT) (13)
